A KEGG organism pathway
Organism: Devosia sp. H5989 (Prokaryotes > Bacteria > Alphaproteobacteria > Devosia)
The steps and any description are KEGG's general ones. This genome's genes are matched to them by orthology.

Reactions:
- Geranylgeranyl diphosphate => Prephytoene diphosphate. 2 Geranylgeranyl diphosphate <=> Diphosphate + Prephytoene diphosphate (R02065, EC 2.5.1.32). Catalysed by 15-cis-phytoene synthase: XM25_07265.
- Prephytoene diphosphate => 15-cis-Phytoene. Prephytoene diphosphate <=> Diphosphate + 15-cis-Phytoene (R04218, EC 2.5.1.32). Catalysed by 15-cis-phytoene synthase: XM25_07265.
- Prephytoene diphosphate => 15-cis-Phytoene. Prephytoene diphosphate <=> all-trans-Phytoene + Diphosphate (R07270, EC 2.5.1.32). Catalysed by 15-cis-phytoene synthase: XM25_07265.

Compounds on the reference map, across all species:
Geranylgeranyl diphosphate; trans,trans-Farnesyl diphosphate; beta-Carotene; Prephytoene diphosphate; Presqualene diphosphate; all-trans-Phytoene; all-trans-Phytofluene; 15-cis-Phytoene; all-trans-zeta-Carotene; all-trans-Neurosporene; Lycopene; alpha-Carotene; beta-Zeacarotene; gamma-Carotene; Abscisate; Zeaxanthin; Antheraxanthin; Astaxanthin; Canthaxanthin; Capsanthin; Capsorubin; delta-Carotene; Zeinoxanthin; beta-Cryptoxanthin; Echinenone; Lutein; Neoxanthin; Neurosporaxanthin; Torulene; Violaxanthin; Strigol; Phaseic acid; 9'-cis-Neoxanthin; 9-cis-Violaxanthin; Xanthoxin; Xanthoxic acid; Abscisic aldehyde; Abscisic alcohol; 8'-Hydroxyabscisate; 9,9'-dicis-zeta-Carotene; 7,9,7',9'-tetracis-Lycopene; 1'-Hydroxy-gamma-carotene; 1'-Hydroxytorulene; 1'-Hydroxy-gamma-carotene glucoside; 1'-Hydroxy-gamma-carotene glucoside ester; 3,4-Dehydrolycopene; 3,4-Dehydrorhodopin; Anhydrorhodovibrin; Rhodovibrin; Hydroxyspirilloxanthin; Spirilloxanthin; 2-Ketospirilloxanthin; 2,2'-Diketospirilloxanthin; 3,4-Dihydroanhydrorhodovibrin; 3',4'-Dihydrorhodovibrin; 3,4,3',4'-Tetrahydrospirilloxanthin; Chloroxanthin; 3,4-Dihydrospheroidene; Demethylspheroidene; Spheroidene; Hydroxyspheroidene; Spheroidenone; Hydroxyspheroidenone; Chlorobactene; Hydroxychlorobactene; Hydroxychlorobactene glucoside; Hydroxychlorobactene glucoside ester; (2'S)-Deoxymyxol 2'-(2,4-di-O-methyl-alpha-L-fucoside); (3R,2'S)-Myxol 2'-(2,4-di-O-methyl-alpha-L-fucoside); (2'S)-Deoxymyxol 2'-alpha-L-fucoside; (3R,2'S)-Myxol 2'-alpha-L-fucoside; (3S,2'S)-4-Ketomyxol 2'-alpha-L-fucoside; Isorenieratene; 3'-Hydroxyechinenone; 3-Hydroxyechinenone; Phoenicoxanthin; Adonixanthin; Zeaxanthin diglucoside; Abscisic acid glucose ester; Dihydrophaseic acid; alpha-Cryptoxanthin; Thermocryptoxanthin; Thermozeaxanthin; Thermobiszeaxanthin; 4,4'-Diapophytoene; 4,4'-Diaponeurosporene; 4,4'-Diaponeurosporenic acid; Glucosyl-4,4'-diaponeurosporenoate; Staphyloxanthin; Rhodopinal; Rhodopinal glucoside; (2S,2'S)-Oscillol; (2S,2'S)-Oscillol 2,2'-di(alpha-L-fucoside); epsilon-Carotene; R.g.-Keto I; R.g.-Keto III; Thiothece-474; Okenone; Caloxanthin; Nostoxanthin; 7,8-Dihydro-beta-carotene; beta-Isorenieratene; Astaxanthin diester; Strigolactone ABC-rings; 5-Deoxystrigol; 7,9,9'-tricis-Neurosporene; 9,15,9'-tricis-zeta-Carotene; 15,9'-dicis-Phytofluene; 1-Hydroxy-1,2-dihydrolycopene; 4,4'-Diapolycopene; 4,4'-Diapolycopenedial; 4'-Apo-beta,psi-caroten-4'-al; 9-cis-beta-Carotene; 9-cis-10'-Apo-beta-carotenal; Carlactone; 4,4'-Diapolycopene-4,4'-dioate; Dihydroisopentenyldehydrorhodopin; Isopentenyldehydrorhodopin; Dihydrobisanhydrobacterioruberin; 1'-Hydroxy-1',2'-dihydro-beta,psi-caroten-4'-one; Bisanhydrobacterioruberin; Monoanhydrobacterioruberin; Bacterioruberin

Name of this pathway: Carotenoid biosynthesis - Devosia sp. H5989
KEGG pathway deq00906
Class: Metabolism > Metabolism of terpenoids and polyketides

Related pathways:
- Terpenoid backbone biosynthesis
